Chorismate biosynthesis in Paenibacillus baekrokdamisoli

Class: Metabolic intermediate biosynthesis. Proteins placed by automatic annotation (unreviewed entries).

Sub-pathway: chorismate from D-erythrose 4-phosphate and phosphoenolpyruvate
Step 2 of 7: 3-dehydroquinate synthase (EC 4.2.3.4). Genes: aroB (Back11_23320, A0A3G9IQ35)
  7-phospho-2-dehydro-3-deoxy-D-arabino-heptonate = 3-dehydroquinate + phosphate [RHEA:21968]
Step 3 of 7: 3-dehydroquinate dehydratase (EC 4.2.1.10). Genes: aroQ (Back11_24740, A0A3G9JDP3)
  3-dehydroquinate = 3-dehydroshikimate + H2O [RHEA:21096]
Step 4 of 7: shikimate dehydrogenase (NADP(+)) (EC 1.1.1.25); quinate/shikimate dehydrogenase [NAD(P)(+)] (EC 1.1.1.282); quinate/shikimate dehydrogenase (NAD(+)) (EC 1.1.1.24). Genes: aroE (Back11_26900, A0A3G9IYV4)
  shikimate + NADP(+) = 3-dehydroshikimate + NADPH + H(+) [RHEA:17737]
  L-quinate + NAD(+) = 3-dehydroquinate + NADH + H(+) [RHEA:22364]
  shikimate + NAD(+) = 3-dehydroshikimate + NADH + H(+) [RHEA:17741]
Step 5 of 7: shikimate kinase (EC 2.7.1.71). Genes: aroK (Back11_19510, A0A3G9IQF1), aroK (Back11_09440, A0A3G9J964)
  shikimate + ATP = 3-phosphoshikimate + ADP + H(+) [RHEA:13121]
Step 6 of 7: 3-phosphoshikimate 1-carboxyvinyltransferase (EC 2.5.1.19). Genes: aroA_1 (Back11_09450, A0A3G9IL27), aroA_2 (Back11_60010, A0A3G9J1L4)
  3-phosphoshikimate + phosphoenolpyruvate = 5-O-(1-carboxyvinyl)-3-phosphoshikimate + phosphate [RHEA:21256]
Step 7 of 7: chorismate synthase (EC 4.2.3.5). Genes: aroC_2 (Back11_33010, A0A3G9IU89), aroC_1 (Back11_23330, A0A3G9JAW5)
  5-O-(1-carboxyvinyl)-3-phosphoshikimate = chorismate + phosphate [RHEA:21020]
